N-acetylneuraminate metabolism in Delphinapterus leucas

Class: Amino-sugar metabolism. Proteins placed by automatic annotation (unreviewed entries).

Member: N-acylneuraminate cytidylyltransferase (EC 2.7.7.43). Genes: LOC111176839 (A0A2Y9NHA7)
  an N-acylneuraminate + CTP = a CMP-N-acyl-beta-neuraminate + diphosphate [RHEA:11344]
Member: CMP-N-acetylneuraminate monooxygenase (EC 1.14.18.2). Genes: LOC111168554 (A0A2Y9M795)
  CMP-N-acetyl-beta-neuraminate + 2 Fe(II)-[cytochrome b5] + O2 + 2 H(+) = CMP-N-glycoloyl-beta-neuraminate + 2 Fe(III)-[cytochrome b5] + H2O [RHEA:16145]
